Thiamine diphosphate biosynthesis in Steroidobacter denitrificans

Class: Cofactor biosynthesis. Proteins placed by automatic annotation (unreviewed entries).

Sub-pathway: thiamine diphosphate from thiamine phosphate
Step 1 of 1: thiamine-phosphate kinase (EC 2.7.4.16). Genes: thiL (ACG33_10475, A0A127FD39)
  thiamine phosphate + ATP = thiamine diphosphate + ADP [RHEA:15913]
